Choline biosynthesis in Phaseolus vulgaris

Organism: Phaseolus vulgaris. PlantSEED functional roles with their genes and reactions; genes were assigned by protein similarity to curated Arabidopsis enzymes.

Cholinephosphate cytidylyltransferase (EC 2.7.7.15)
  genes: Phvul.009G242400.1, Phvul.008G290600.1, Phvul.006G002900.1
  CTP + H+ + Phosphocholine <=> PPi + CDPcholine
Diacylglycerol cholinephosphotransferase (EC 2.7.8.2)
  genes: Phvul.003G044000.1, Phvul.001G209800.1
  CDPcholine + 1,2-Diacyl-sn-glycerol <=> CMP + H+ + Lecithin
Phospholipase D (EC 3.1.4.4)
  genes: Phvul.005G177200.1, Phvul.010G155000.1, Phvul.009G093400.1, Phvul.009G093500.1, Phvul.005G177300.1, Phvul.008G013400.1, Phvul.010G088900.1, Phvul.002G153400.1, Phvul.009G020200.1, Phvul.002G104200.1, Phvul.002G248700.1, Phvul.007G198600.1, Phvul.009G251700.1, Phvul.005G160400.1, Phvul.010G139800.1
  H2O + Lecithin <=> H+ + Choline + L-PHOSPHATIDATE
Phosphoethanolamine N-methyltransferase (EC 2.1.1.103)
  genes: Phvul.002G330400.1, Phvul.004G150500.1
  S-Adenosyl-L-methionine + Phosphoethanolamine <=> S-Adenosyl-homocysteine + H+ + N-Methylethanolamine phosphate
  S-Adenosyl-homocysteine + H+ + Phosphocholine => S-Adenosyl-L-methionine + Phosphodimethylethanolamine
  S-Adenosyl-L-methionine + N-Methylethanolamine phosphate <=> S-Adenosyl-homocysteine + H+ + Phosphodimethylethanolamine
L-Serine decarboxylase (EC 4.1.1.-)
  genes: Phvul.006G209300.1, Phvul.002G204900.1
  L-Serine + H+ => CO2 + Aminoethanol
Ethanolamine kinase (EC 2.7.1.82)
  genes: Phvul.009G197300.1
  ATP + Aminoethanol <=> ADP + H+ + Phosphoethanolamine

Class: Lipids

MetaCyc pathways covered: choline biosynthesis I; choline biosynthesis II; choline biosynthesis III